UDP-N-acetyl-alpha-D-glucosamine biosynthesis in Mesobacillus campisalis

Class: Nucleotide-sugar biosynthesis. Proteins placed by automatic annotation (unreviewed entries).

Sub-pathway: UDP-N-acetyl-alpha-D-glucosamine from N-acetyl-alpha-D-glucosamine 1-phosphate
Step 1 of 1: UDP-N-acetylglucosamine diphosphorylase (EC 2.7.7.23); glucosamine-1-phosphate N-acetyltransferase (EC 2.3.1.157). Genes: glmU (WQ57_18125, A0A0M2SQ39)
  N-acetyl-alpha-D-glucosamine 1-phosphate + UTP + H(+) = UDP-N-acetyl-alpha-D-glucosamine + diphosphate [RHEA:13509]
  alpha-D-glucosamine 1-phosphate + acetyl-CoA = N-acetyl-alpha-D-glucosamine 1-phosphate + CoA + H(+) [RHEA:13725]
